Lipopolysaccharide biosynthesis in Falsiruegeria litorea R37

Class: Bacterial outer membrane biogenesis. Proteins placed by automatic annotation (unreviewed entries).

Member: 3-deoxy-8-phosphooctulonate synthase (EC 2.5.1.55). Genes: kdsA (TRL7639_01154, A0A1Y5S3A5)
  D-arabinose 5-phosphate + phosphoenolpyruvate + H2O = 3-deoxy-alpha-D-manno-2-octulosonate-8-phosphate + phosphate [RHEA:14053]
